One subsystem of EMBL GEMs Soonwooa buanensis DSM 22323, a genome-scale metabolic model of Soonwooa buanensis DSM 22323: 3 reactions and 4 genes.
The model file names no subsystems; reactions are grouped by the subsystem or pathway that their identifiers have in BiGG, VMH, KEGG or MetaCyc, so a group may be only a fragment of its pathway.

1. Pyruvate carboxylase, EC 6.4.1.1
   ATP + Bicarbonate + Pyruvate → ADP + H+ + Oxaloacetate + Phosphate  (cytosol)
   Genes: WP_079668332.1

2. Pyruvate dehydrogenase (dihydrolipoamide dehydrogenase) reversible, EC 1.8.1.4
   NAD+ + Dihydrolipoamide → H+ + NADH + Lipoamide  (cytosol)
   Genes: WP_079665483.1 or WP_079667804.1

3. Oxoglutarate dehydrogenase (lipoamide), EC 1.2.4.2
   2-Oxoglutarate + H+ + Lipoamide ⇌ CO2 + S Succinyldihydrolipoamide  (cytosol)
   Genes: WP_079665870.1

Genes: WP_079665870.1, WP_079668332.1, WP_079665483.1, WP_079667804.1

Subsystem: TCA cycle